AGORA2 Methanobrevibacter smithii ATCC 35061: Vitamin B6 metabolism
Organism: Methanobrevibacter smithii ATCC 35061
3 reactions and 3 genes.
Reactions are grouped by the subsystem they have in other AGORA2 strains.

reaction | equation | compartment | EC | gene rule | PMID
4HTHRS: 4-Hydroxy-L-threonine synthase | H2O + O-Phospho-4-hydroxy-L-threonine -> 4-Hydroxy-L-threonine + phosphate | cytoplasm | 4.2.3.1 | peg.217 | -
AMOPBHL: 4-hydroxythreonine-4-phosphate dehydrogenase | 2-Amino-3-oxo-4-phosphonooxybutyrate + H+ -> 3-Amino-2-oxopropyl phosphate + CO2 | cytoplasm | 1.1.1.262 | none (spontaneous) | -
PLPS: Pyridoxine biosynthesis glutamine amidotransferase | Glyceraldehyde 3-phosphate + L-glutamine + D-ribulose 5-phosphate(2-) -> L-glutamate + 3 H2O + H+ + phosphate + Pyridoxal 5-phosphate | cytoplasm | 2.4.2.- | peg.1681 or peg.372 | -

Genes: peg.217, peg.1681, peg.372